Polysaccharide Lyase family PL4_4
=================================

CAZy family.
Mechanism: b-elimination
3D Structure Status: β-sandwich + β-sheet

Activities (name, then the residues and bonds around the reacting bond, then the reactant):
EC 4.2.2.23: rhamnogalacturonan lyase aDGalpA 1,2 aLRhap 1,4 aDGalpA 1,2 aLRhap
Characterized enzymes:
rhamnogalacturonate lyase (RhiE; Dda3937_01465), EC 4.2.2.23 - Dickeya dadantii 3937; GenBank CAD27359.1; UniProt Q8RJP2